# Carbon fixation in photosynthetic organisms - Pseudomonas amygdali
KEGG pathway pamg00710
Organism: Pseudomonas amygdali (Prokaryotes > Bacteria > other Gammaproteobacteria > Pseudomonas)
Genes are placed on KEGG's reference pathway by orthology. The organism may not use every step.
Class: Metabolism > Energy metabolism

Reductive pentose phosphate cycle (Calvin cycle) (module M00165, partly present)
(1) CO2 + D-Ribulose 1,5-bisphosphate => 3-Phospho-D-glycerate. Reaction R00024. No gene is listed for this step.
(2) 3-Phospho-D-glycerate => 3-Phospho-D-glyceroyl phosphate. ATP + 3-Phospho-D-glycerate <=> ADP + 3-Phospho-D-glyceroyl phosphate (R01512, EC 2.7.2.3). Catalysed by phosphoglycerate kinase: pgk (BKM19_027755).
(3) 3-Phospho-D-glyceroyl phosphate => D-Glyceraldehyde 3-phosphate. D-Glyceraldehyde 3-phosphate + Orthophosphate + NAD+ <=> 3-Phospho-D-glyceroyl phosphate + NADH + H+ (R01061, EC 1.2.1.12). Catalysed by glyceraldehyde 3-phosphate dehydrogenase (phosphorylating): BKM19_011860, gap (BKM19_008395).
(4) D-Glyceraldehyde 3-phosphate <=> Glycerone phosphate (R01015, EC 5.3.1.1). Catalysed by triosephosphate isomerase (TIM): BKM19_024645.
(5) D-Glyceraldehyde 3-phosphate + Glycerone phosphate => D-Fructose 1,6-bisphosphate. D-Fructose 1,6-bisphosphate <=> Glycerone phosphate + D-Glyceraldehyde 3-phosphate (R01068, EC 4.1.2.13). Catalysed by fructose-bisphosphate aldolase, class II: fba (BKM19_027735).
(6) D-Fructose 1,6-bisphosphate => D-Fructose 6-phosphate. D-Fructose 1,6-bisphosphate + H2O <=> D-Fructose 6-phosphate + Orthophosphate (R00762, EC 3.1.3.11). Catalysed by fructose-1,6-bisphosphatase I: BKM19_003375.
(7) D-Fructose 6-phosphate + D-Glyceraldehyde 3-phosphate <=> D-Erythrose 4-phosphate + D-Xylulose 5-phosphate (R01067, EC 2.2.1.1). Catalysed by transketolase: tkt (BKM19_027765), BKM19_008805, BKM19_008810.
(8) D-Erythrose 4-phosphate + Glycerone phosphate => Sedoheptulose 1,7-bisphosphate. Sedoheptulose 1,7-bisphosphate <=> Glycerone phosphate + D-Erythrose 4-phosphate (R01829, EC 4.1.2.13). Catalysed by fructose-bisphosphate aldolase, class II: fba.
(9) From the product of step 7: D-Erythrose 4-phosphate + D-Fructose 6-phosphate => Sedoheptulose 7-phosphate + D-Glyceraldehyde 3-phosphate. Sedoheptulose 7-phosphate + D-Glyceraldehyde 3-phosphate <=> D-Erythrose 4-phosphate + D-Fructose 6-phosphate (R08575, EC 2.2.1.2). Catalysed by transaldolase: tal (BKM19_011945).
(10) From the product of step 8: Sedoheptulose 1,7-bisphosphate => Sedoheptulose 7-phosphate. Reaction R01845. No gene is listed for this step.
(11) Sedoheptulose 7-phosphate + D-Glyceraldehyde 3-phosphate <=> D-Ribose 5-phosphate + D-Xylulose 5-phosphate (R01641, EC 2.2.1.1). Catalysed by transketolase: tkt, BKM19_008805, BKM19_008810.
(12) D-Ribose 5-phosphate <=> D-Ribulose 5-phosphate (R01056, EC 5.3.1.6). Catalysed by ribose 5-phosphate isomerase A: BKM19_028215; ribose 5-phosphate isomerase B: rpiB (BKM19_015885).
(13) From the product of step 11: D-Xylulose 5-phosphate => D-Ribulose 5-phosphate. D-Ribulose 5-phosphate <=> D-Xylulose 5-phosphate (R01529, EC 5.1.3.1). Catalysed by ribulose-phosphate 3-epimerase: BKM19_026850.
(14) D-Ribulose 5-phosphate => D-Ribulose 1,5-bisphosphate. Reaction R01523. No gene is listed for this step.

C4-dicarboxylic acid cycle, phosphoenolpyruvate carboxykinase type (module M00170, partly present)
(1) Phosphoenolpyruvate => Oxaloacetate. Orthophosphate + Oxaloacetate <=> H2O + Phosphoenolpyruvate + CO2 (R00345, EC 4.1.1.31). Catalysed by phosphoenolpyruvate carboxylase: BKM19_009560.
(2) Oxaloacetate <=> L-Aspartate. Reaction R00355. No gene is listed for this step.
(3) L-Aspartate <=> Oxaloacetate. Reaction R00355. No gene is listed for this step.
(4) Oxaloacetate => Phosphoenolpyruvate. ATP + Oxaloacetate <=> ADP + Phosphoenolpyruvate + CO2 (R00341, EC 4.1.1.49). Catalysed by phosphoenolpyruvate carboxykinase (ATP): BKM19_002250.

Further reactions
  (S)-Malate <=> Pyruvate + CO2. (S)-Malate + NADP+ <=> Pyruvate + CO2 + NADPH + H+ (R00216, EC 1.1.1.40). Catalysed by malate dehydrogenase (oxaloacetate-decarboxylating)(NADP+): BKM19_003545.
